A KEGG organism pathway
Organism: Luteolibacter ambystomatis (Prokaryotes > Bacteria > Verrucomicrobiota > Luteolibacter)
Genes are placed on KEGG's reference pathway by orthology. The organism may not use every step.

## Reactions
- 3-Oxo-OPC8-CoA => OPC6-CoA. OPC6-CoA + Acetyl-CoA <=> CoA + 3-Oxo-OPC8-CoA (R07891, EC 2.3.1.16). Catalysed by acetyl-CoA acyltransferase: KBB96_12875.
- 3-Oxo-OPC6-CoA => OPC4-CoA. OPC4-CoA + Acetyl-CoA <=> CoA + 3-Oxo-OPC6-CoA (R07895, EC 2.3.1.16). Catalysed by acetyl-CoA acyltransferase: KBB96_12875.
- 3-Oxo-OPC4-CoA => (+)-7-Isojasmonic acid CoA. (+)-7-Isojasmonic acid CoA + Acetyl-CoA <=> CoA + 3-Oxo-OPC4-CoA (R07899, EC 2.3.1.16). Catalysed by acetyl-CoA acyltransferase: KBB96_12875.

Name of this pathway: alpha-Linolenic acid metabolism - Luteolibacter ambystomatis
KEGG pathway lamb00592
Class: Metabolism > Lipid metabolism
